KBase model GCF_000970085.1: D-Glutamine and D-glutamate metabolism
Organism: Methanosarcina siciliae T4/M
3 reactions.
The model file names no subsystems; reactions are grouped by the subsystem or pathway that their identifiers have in BiGG, VMH, KEGG or MetaCyc, so a group may be only a fragment of its pathway.

1. UDP-N-acetylmuramate:L-alanine ligase (ADP-forming), EC 6.3.2.8
   ATP + L-Alanine + UDP-MurNAc → ADP + Phosphate + H+ + UDP-N-acetylmuramoyl-L-alanine  (cytosol)
   KEGG R03193

2. UDP-N-acetylmuramoyl-L-alanine:D-glutamate ligase(ADP-forming), EC 6.3.2.9
   ATP + D-Glutamate + UDP-N-acetylmuramoyl-L-alanine → ADP + Phosphate + H+ + UDP-N-acetylmuramoyl-L-alanyl-D-glutamate  (cytosol)
   KEGG R02783

3. glutamate racemase, EC 5.1.1.3
   L-Glutamate → D-Glutamate  (cytosol)
   KEGG R00260